5-phospho-alpha-D-ribose 1-diphosphate biosynthesis in Halorubrum lacusprofundi ATCC 49239

Class: Metabolic intermediate biosynthesis. Proteins placed by automatic annotation (unreviewed entries).

Sub-pathway: 5-phospho-alpha-D-ribose 1-diphosphate from D-ribose 5-phosphate (route I)
Step 1 of 1: ribose-phosphate diphosphokinase (EC 2.7.6.1). Genes: prs (Hlac_2178, B9LRA1)
  D-ribose 5-phosphate + ATP = 5-phospho-alpha-D-ribose 1-diphosphate + AMP + H(+) [RHEA:15609]
